Organism: Bartonella quintana Toulouse, genome GCF_000046685.1 (Alphaproteobacteria); 2 of 12 orthologous groups of one pathway present.

- MenH, 2-succinyl-6-hydroxy-2,4-cyclohexadiene-1-carboxylate synthase (COG0596; EC 4.2.99.20): BQ_RS00230 (WP_011178879.1, 265 aa), BQ_RS03125 (WP_011179380.1, 257 aa)
  5-enolpyruvoyl-6-hydroxy-2-succinyl-cyclohex-3-ene-1-carboxylate = (1R,6R)-6-hydroxy-2-succinyl-cyclohexa-2,4-diene-1-carboxylate + pyruvate
- FadM, 1,4-dihydroxy-2-naphthoyl-CoA hydrolase (COG0824; EC 3.1.2.28): BQ_RS05890 (WP_011179818.1, 146 aa)
  1,4-dihydroxy-2-naphthoyl-CoA + H2O = 1,4-dihydroxy-2-naphthoate + CoA + H(+)
Not found in this genome: MenF (COG1169), MenD (COG1165), MenC (COG1441), MenE/FadK (COG0318), MenB (COG0447), MenA (COG1575), MqnA (COG1427), Add (COG1816), MtnN (COG0775), MqnD (COG2107)

Pathway or system: Menaquinone biosynthesis.
